palmitate biosynthesis II (type II fatty acid synthase) in Aureococcus anophagefferens
Subsystem of phaeogem Aureococcus anophagefferens, a genome-scale metabolic model of Aureococcus anophagefferens. It holds 31 reactions and 72 genes.

1. acetoacetyl-[acyl-carrier protein] reductase
   an acetoacetyl-[acp] + NADPH + H+ → NADP+ + a (3R)-3-hydroxybutanoyl-[acp]  (cytosol)
   Genes: (EGB12205 and EGB10725 and EGB09584 and EGB01734) or (EGB10505) or (EGB08357) or (EGB03206) or (EGB04757) or (EGB12733) or (EGB06588) or (EGB09004) or (EGB07392) or (EGB09505) or (EGB10202) or (EGB12721)

2. (3R)-3-hydroxybutanoyl-[acyl-carrier-protein] hydratase
   a (3R)-3-hydroxybutanoyl-[acp] → H2O + a (2E)-but-2-enoyl-[acp]  (cytosol)
   Genes: EGB02748

3. crotonyl-[acp] reductase
   a (2E)-but-2-enoyl-[acp] + NADH + H+ → a butanoyl-[acp] + NAD+  (cytosol)
   Genes: (EGB12383) or (EGB03883 and EGB08615) or (EGB11885 and EGB06751)

4. 3-oxo-hexanoyl-[acyl-carrier protein] synthase
   a malonyl-[acp] + a butanoyl-[acp] + H+ → CO2 + a 3-oxohexanoyl-[acp] + a soluble [acyl-carrier protein]  (cytosol)
   Genes: (EGB09223) or (EGB01850 and EGB03715) or (EGB10287) or (EGB09027) or (EGB02414 and EGB10598 and EGB04325 and EGB04066 and EGB04078 and EGB12679 and EGB04434 and EGB02850 and EGB08700 and EGB04425 and EGB06177 and EGB08860 and EGB07663 and EGB04297 and EGB07476 and EGB03943 and EGB04071 and EGB02402 and EGB12396 and EGB12877 and EGB04076 and EGB04296 and EGB08858 and EGB04091 and EGB03460) or (EGB12960) or (EGB10552)

5. 3-hydroxyhexanoyl-[acyl-carrier protein] reductase
   a 3-oxohexanoyl-[acp] + NADPH + H+ → a (3R)-3-hydroxyhexanoyl-[acp] + NADP+  (cytosol)
   Genes: (EGB08357) or (EGB12205 and EGB10725 and EGB09584 and EGB01734) or (EGB10505) or (EGB10202) or (EGB12733) or (EGB03206) or (EGB04757) or (EGB06588) or (EGB09004) or (EGB07392) or (EGB09505) or (EGB12721)

6. (3R)-3-Hydroxybutanoyl-[acyl-carrier-protein] hydro-lyase
   a (3R)-3-hydroxyhexanoyl-[acp] → a (2E)-hex-2-enoyl-[acp] + H2O  (cytosol)
   Genes: EGB02748

7. trans hex-2-enoyl-[acp]-reductase
   a (2E)-hex-2-enoyl-[acp] + NADH + H+ → a hexanoyl-[acp] + NAD+  (cytosol)
   Genes: (EGB12383) or (EGB03883 and EGB08615) or (EGB11885 and EGB06751)

8. 3-oxo-octanoyl-[acyl-carrier protein] synthase
   a hexanoyl-[acp] + a malonyl-[acp] + H+ → a 3-oxooctanoyl-[acp] + CO2 + a soluble [acyl-carrier protein]  (cytosol)
   Genes: (EGB09223) or (EGB01850 and EGB03715) or (EGB09027) or (EGB02414 and EGB10598 and EGB04325 and EGB04066 and EGB04078 and EGB12679 and EGB04434 and EGB02850 and EGB08700 and EGB04425 and EGB06177 and EGB08860 and EGB07663 and EGB04297 and EGB07476 and EGB03943 and EGB04071 and EGB02402 and EGB12396 and EGB12877 and EGB04076 and EGB04296 and EGB08858 and EGB04091 and EGB03460) or (EGB12960) or (EGB10287) or (EGB10552)

9. 3-oxo-octanoyl-[acyl-carrier protein] reductase
   a 3-oxooctanoyl-[acp] + NADPH + H+ → a (3R)-3-hydroxyoctanoyl-[acp] + NADP+  (cytosol)
   Genes: (EGB10505) or (EGB12205 and EGB10725 and EGB09584 and EGB01734) or (EGB08357) or (EGB12733) or (EGB10202) or (EGB03206) or (EGB04757) or (EGB06588) or (EGB09004) or (EGB07392) or (EGB09505) or (EGB12721)

10. (3R)-3-hydroxyoctanoyl-[acyl-carrier protein] hydro-lyase (oct-2-enoyl-[acyl-carrier protein]-forming)
   a (3R)-3-hydroxyoctanoyl-[acp] → a (2E)-oct-2-enoyl-[acp] + H2O  (cytosol)
   Genes: EGB02748

11. trans oct-2-enoyl-[acp] reductase
   a (2E)-oct-2-enoyl-[acp] + NADH + H+ → an octanoyl-[acp] + NAD+  (cytosol)
   Genes: (EGB12383) or (EGB03883 and EGB08615) or (EGB11885 and EGB06751)

12. 3-oxo-decanoyl-[acyl-carrier protein] synthase
   an octanoyl-[acp] + a malonyl-[acp] + H+ → a 3-oxodecanoyl-[acp] + CO2 + a soluble [acyl-carrier protein]  (cytosol)
   Genes: (EGB09223) or (EGB01850 and EGB03715) or (EGB10287) or (EGB10552)

13. 3-oxo-decanoyl-[acyl-carrier protein] reductase
   a 3-oxodecanoyl-[acp] + NADPH + H+ → a (3R)-3-hydroxydecanoyl-[acp] + NADP+  (cytosol)
   Genes: (EGB10505) or (EGB08357) or (EGB12205 and EGB10725 and EGB09584 and EGB01734) or (EGB03206) or (EGB04757) or (EGB12733) or (EGB06588) or (EGB09004) or (EGB07392) or (EGB09505) or (EGB10202) or (EGB12721)

14. (3R)-3-hydroxydecanoyl-[acyl-carrier protein] hydro-lyase
   a (3R)-3-hydroxydecanoyl-[acp] → a (2E)-dec-2-enoyl-[acp] + H2O  (cytosol)
   Genes: EGB02748

15. trans-Δ2-decenoyl-[acp]-reductase
   a (2E)-dec-2-enoyl-[acp] + NADH + H+ → a decanoyl-[acp] + NAD+  (cytosol)
   Genes: (EGB12383) or (EGB03883 and EGB08615) or (EGB11885 and EGB06751)

16. 3-oxo-dodecanoyl-[acyl-carrier protein] synthase
   a decanoyl-[acp] + a malonyl-[acp] + H+ → a 3-oxododecanoyl-[acp] + CO2 + a soluble [acyl-carrier protein]  (cytosol)
   Genes: (EGB09223) or (EGB10287) or (EGB01850 and EGB03715) or (EGB10552)

17. 3-oxo-dodecanoyl-[acyl-carrier protein] reductase
   a 3-oxododecanoyl-[acp] + NADPH + H+ → a (3R)-3-hydroxydodecanoyl-[acp] + NADP+  (cytosol)
   Genes: (EGB08357) or (EGB12205 and EGB10725 and EGB09584 and EGB01734) or (EGB10505) or (EGB10202) or (EGB12733) or (EGB04757) or (EGB06588) or (EGB09004) or (EGB03206) or (EGB07392) or (EGB09505) or (EGB12721)

18. (3R)-3-Hydroxybutanoyl-[acyl-carrier-protein] hydro-lyase
   a (3R)-3-hydroxydodecanoyl-[acp] → a (2E)-dodec-2-enoyl-[acp] + H2O  (cytosol)
   Genes: EGB02748

19. trans dodec-2-enoyl-[acp] reductase
   a (2E)-dodec-2-enoyl-[acp] + NADH + H+ → a dodecanoyl-[acp] + NAD+  (cytosol)
   Genes: (EGB12383) or (EGB03883 and EGB08615) or (EGB11885 and EGB06751)

20. Dodecanoyl-[acyl-carrier-protein] hydrolase
   a dodecanoyl-[acp] + H2O → a soluble [acyl-carrier protein] + laurate + H+  (cytosol)
   Genes: (EGB11795) or (EGB12118)

21. fatty-acid--CoA ligase (dodecanoate), peroxisomal
   laurate + CoA + ATP → lauroyl-CoA + diphosphate + AMP  (cytosol)
   Genes: (EGB05536) or (EGB05917) or (EGB11359) or (EGB12678 and EGB08699 and EGB04449 and EGB12395 and EGB12876 and EGB06176) or (EGB10643) or (EGB10764 and EGB07174) or (EGB08470 and EGB07284) or (EGB07284) or (EGB02998 and EGB10668) or (EGB08470) or (EGB09849)

22. dodecanoyl-[acyl-carrier-protein]:malonyl-[acyl-carrier-protein]
   a dodecanoyl-[acp] + a malonyl-[acp] + H+ → a 3-oxotetradecanoyl-[acp] + CO2 + a soluble [acyl-carrier protein]  (cytosol)
   Genes: (EGB09223) or (EGB01850 and EGB03715) or (EGB10287) or (EGB10552)

23. 3-oxo-meristoyl-[acyl-carrier protein] reductase
   a 3-oxotetradecanoyl-[acp] + NADPH + H+ → a (3R)-3-hydroxytetradecanoyl-[acp] + NADP+  (cytosol)
   Genes: (EGB08357) or (EGB12205 and EGB10725 and EGB09584 and EGB01734) or (EGB10505) or (EGB10202) or (EGB12733) or (EGB03206) or (EGB04757) or (EGB06588) or (EGB09004) or (EGB07392) or (EGB09505) or (EGB12721)

24. (3R)-3-Hydroxypalmitoyl-[acyl-carrier-protein] hydro-lyase
   a (3R)-3-hydroxytetradecanoyl-[acp] → a (2E)-tetradec-2-enoyl-[acp] + H2O  (cytosol)
   Genes: EGB02748

25. trans tetradec-2-enoyl-[acp] reductase
   a (2E)-tetradec-2-enoyl-[acp] + NADH + H+ → a myristoyl-[acp] + NAD+  (cytosol)
   Genes: (EGB12383) or (EGB03883 and EGB08615) or (EGB11885 and EGB06751)

26. 3-oxo-palmitoyl-[acyl-carrier protein] synthase
   a malonyl-[acp] + H+ + a myristoyl-[acp] → CO2 + a soluble [acyl-carrier protein] + a 3-oxohexadecanoyl-[acp]  (cytosol)
   Genes: (EGB09223) or (EGB01850 and EGB03715) or (EGB10287) or (EGB10552)

27. 3-oxo-palmitoyl-[acyl-carrier protein] reductase
   a 3-oxohexadecanoyl-[acp] + NADPH + H+ → a (3R)-3-hydroxyhexadecanoyl-[acp] + NADP+  (cytosol)
   Genes: (EGB08357) or (EGB10505) or (EGB12733) or (EGB12205 and EGB10725 and EGB09584 and EGB01734) or (EGB10202) or (EGB04757) or (EGB06588) or (EGB09004) or (EGB09505) or (EGB12721)

28. (3R)-3-hydroxypalmitoyl-[acyl-carrier protein] hydro-lyase (hexadec-2-enoyl-[acyl-carrier protein]-forming)
   a (3R)-3-hydroxyhexadecanoyl-[acp] → H2O + a (2E)-hexadec-2-enoyl-[acp]  (cytosol)
   Genes: EGB02748

29. trans hexadecenoyl-[acp] reductase
   a (2E)-hexadec-2-enoyl-[acp] + NADH + H+ → a palmitoyl-[acp] + NAD+  (cytosol)
   Genes: (EGB12383) or (EGB03883 and EGB08615) or (EGB11885 and EGB06751)

30. fatty-acyl-ACP hydrolase
   a palmitoyl-[acp] + H2O → palmitate + a soluble [acyl-carrier protein] + H+  (cytosol)
   Genes: (EGB12118) or (EGB11795)

31. Palmitate:CoA ligase (AMP-forming)
   palmitate + CoA + ATP → palmitoyl-CoA + diphosphate + AMP  (cytosol)
   Genes: (EGB05917) or (EGB05536) or (EGB09849) or (EGB08470 and EGB07284) or (EGB10764 and EGB07174) or (EGB11359) or (EGB02998 and EGB10668) or (EGB12678 and EGB08699 and EGB04449 and EGB12395 and EGB12876 and EGB06176) or (EGB10643) or (EGB07284) or (EGB08470)